Acylglycerides metabolism in Mus musculus
Subsystem of MMR (Mouse-GEM), a genome-scale metabolic model of Mus musculus. It holds 21 reactions and 36 genes.

1. HMR_0001, EC 3.1.1.34, 3.1.1.23
   chylomicron -> chylomicron remnant + 77243 TAG-chylomicron pool  (extracellular)
   Genes: Abhd12 or Abhd6 or Gpihbp1 or Hspg2 or Lpl or Mgll or Sdc1

2. Lipoprotein Lipase, EC 3.1.1.34
   H2O + TAG-chylomicron pool -> 1,2-diacylglycerol-chylomicron pool + fatty acid-chylomicron pool  (extracellular)
   Genes: Lpl

3. Triacylglycerol Lipase, EC 3.1.1.3
   1,2-diacylglycerol-chylomicron pool + H2O -> 1-acylglycerol-chylomicron pool + fatty acid-chylomicron pool  (extracellular)
   Genes: Aadac or Cel or Dagla or Daglb or Lipc or Lipe or Lipf or Lipg or Pnlip or Pnliprp1 or Pnliprp2 or Pnpla2 or Pnpla3

4. HMR_0005, EC 3.1.1.23
   1-acylglycerol-chylomicron pool + H2O -> fatty acid-LD-TG1 pool + glycerol  (cytosol)
   Genes: Abhd12 or Abhd6 or Mgll

5. HMR_0449, EC 1.1.5.3
   DHAP + FADH2 -> FAD + sn-glycerol-3-phosphate  (mitochondria)
   Genes: Gpd2

6. HMR_0668, EC 3.1.1.3
   1,2-diacylglycerol-LD-PI pool + H2O -> 1-acylglycerol-LD-PI pool + fatty acid-LD-PI pool  (cytosol)
   Genes: Aadac or Cel or Dagla or Daglb or Lipc or Lipe or Lipf or Lipg or Pnlip or Pnliprp1 or Pnliprp2 or Pnpla2 or Pnpla3

7. HMR_0683, EC 3.1.1.23
   1-acylglycerol-LD-PI pool + H2O -> fatty acid-LD-PI pool + glycerol  (cytosol)
   Genes: Abhd12 or Abhd6 or Mgll

8. HMR_0669, EC 3.1.1.3
   1,2-diacylglycerol-LD-PC pool + H2O -> 1-acylglycerol-LD-PC pool + fatty acid-LD-PC pool  (cytosol)
   Genes: Aadac or Cel or Dagla or Daglb or Lipc or Lipe or Lipf or Lipg or Pnlip or Pnliprp1 or Pnliprp2 or Pnpla2 or Pnpla3

9. HMR_0680, EC 3.1.1.23
   1-acylglycerol-LD-PC pool + H2O -> fatty acid-LD-PC pool + glycerol  (cytosol)
   Genes: Abhd12 or Abhd6 or Mgll

10. HMR_0670, EC 3.1.1.3
   1,2-diacylglycerol-LD-PE pool + H2O -> 1-acylglycerol-LD-PE pool + fatty acid-LD-PE pool  (cytosol)
   Genes: Aadac or Cel or Dagla or Daglb or Lipc or Lipe or Lipf or Lipg or Pnlip or Pnliprp1 or Pnliprp2 or Pnpla2 or Pnpla3

11. HMR_0681, EC 3.1.1.23
   1-acylglycerol-LD-PE pool + H2O -> fatty acid-LD-PE pool + glycerol  (cytosol)
   Genes: Abhd12 or Abhd6 or Mgll

12. HMR_0671, EC 3.1.1.3
   1,2-diacylglycerol-LD-PS pool + H2O -> 1-acylglycerol-LD-PS pool + fatty acid-LD-PS pool  (cytosol)
   Genes: Aadac or Cel or Dagla or Daglb or Lipc or Lipe or Lipf or Lipg or Pnlip or Pnliprp1 or Pnliprp2 or Pnpla2 or Pnpla3

13. HMR_0682, EC 3.1.1.23
   1-acylglycerol-LD-PS pool + H2O -> fatty acid-LD-PS pool + glycerol  (cytosol)
   Genes: Abhd12 or Abhd6 or Mgll

14. Triacylglycerol Lipase, EC 3.1.1.3
   1,2-diacylglycerol-LD-SM pool + H2O -> 1-acylglycerol-LD-SM pool + fatty acid-LD-SM pool  (cytosol)
   Genes: Aadac or Cel or Dagla or Daglb or Lipc or Lipe or Lipf or Lipg or Pnlip or Pnliprp1 or Pnliprp2 or Pnpla2 or Pnpla3

15. HMR_0684, EC 3.1.1.23
   1-acylglycerol-LD-SM pool + H2O -> fatty acid-LD-SM pool + glycerol  (cytosol)
   Genes: Abhd12 or Abhd6 or Mgll

16. HMR_7588, EC 2.3.1.42
   acyl-CoA-LD-TG2 pool + DHAP -> acylglycerone-phosphate + CoA  (cytosol)
   Genes: Gnpat

17. HMR_0604, EC 2.7.1.107
   1,2-diacylglycerol-LD-TAG pool + ATP -> ADP + phosphatidate-LD-TAG pool  (cytosol)
   Genes: Dgka or Dgkb or Dgkd or Dgke or Dgkg or Dgkh or Dgki or Dgkk or Dgkq or Dgkz

18. HMR_0605, EC 2.3.1.20, 2.3.1.22
   1,2-diacylglycerol-LD-TAG pool + acyl-CoA-LD-TG3 pool -> CoA + TAG-LD pool  (cytosol)
   Genes: Dgat1 or Dgat2 or Mogat1 or Mogat2

19. HMR_0665, EC 3.1.1.3
   H2O + TAG-LD pool -> 1,2-diacylglycerol-LD-TAG pool + fatty acid-LD-TG3 pool  (cytosol)
   Genes: Aadac or Cel or Dagla or Daglb or Lipc or Lipe or Lipf or Lipg or Pnlip or Pnliprp1 or Pnliprp2 or Pnpla2 or Pnpla3

20. HMR_0667, EC 3.1.1.3
   1,2-diacylglycerol-LD-TAG pool + H2O -> 1-acylglycerol-LD-TG1 pool + fatty acid-LD-TG2 pool  (cytosol)
   Genes: Aadac or Cel or Dagla or Daglb or Lipc or Lipe or Lipf or Lipg or Pnlip or Pnliprp1 or Pnliprp2 or Pnpla2 or Pnpla3

21. HMR_0679, EC 3.1.1.23
   1-acylglycerol-LD-TG1 pool + H2O -> fatty acid-LD-TG1 pool + glycerol  (cytosol)
   Genes: Abhd12 or Abhd6 or Mgll

Genes: Abhd12, Abhd6, Gpihbp1, Hspg2, Lpl, Mgll, Sdc1, Aadac, Cel, Dagla, Daglb, Lipc, Lipe, Lipf, Lipg, Pnlip, Pnliprp1, Pnliprp2, Pnpla2, Pnpla3, Gpd2, Dgka, Dgkb, Dgkd, Dgke, Dgkg, Dgkh, Dgki, Dgkk, Dgkq, Dgkz, Dgat1, Dgat2, Mogat1, Mogat2, Gnpat